Riboflavin biosynthesis in Amphritea atlantica

Class: Cofactor biosynthesis. Proteins placed by automatic annotation (unreviewed entries).

Sub-pathway: 2-hydroxy-3-oxobutyl phosphate from D-ribulose 5-phosphate
Step 1 of 1: 3,4-dihydroxy-2-butanone-4-phosphate synthase (EC 4.1.99.12). Genes: ribB (SAMN03080615_01072, A0A1H9ETZ1), ribB (SAMN03080615_02017, A0A1H9H9T5)
  D-ribulose 5-phosphate = (2S)-2-hydroxy-3-oxobutyl phosphate + formate + H(+) [RHEA:18457]

Sub-pathway: 5-amino-6-(D-ribitylamino)uracil from GTP
Step 1 of 4: GTP cyclohydrolase II (EC 3.5.4.25). Genes: ribA (SAMN03080615_01080, A0A1H9EUM4)
  GTP + 4 H2O = 2,5-diamino-6-hydroxy-4-(5-phosphoribosylamino)-pyrimidine + formate + 2 phosphate + 3 H(+) [RHEA:23704]
Step 2 of 4: diaminohydroxyphosphoribosylaminopyrimidine deaminase (EC 3.5.4.26); 5-amino-6-(5-phosphoribosylamino)uracil reductase (EC 1.1.1.193). Genes: SAMN03080615_01070 (A0A1H9EVS1)
  2,5-diamino-6-hydroxy-4-(5-phosphoribosylamino)-pyrimidine + H2O + H(+) = 5-amino-6-(5-phospho-D-ribosylamino)uracil + NH4(+) [RHEA:21868]
  5-amino-6-(5-phospho-D-ribitylamino)uracil + NADP(+) = 5-amino-6-(5-phospho-D-ribosylamino)uracil + NADPH + H(+) [RHEA:17845]

Sub-pathway: riboflavin from 2-hydroxy-3-oxobutyl phosphate and 5-amino-6-(D-ribitylamino)uracil
Step 1 of 2: 6,7-dimethyl-8-ribityllumazine synthase (EC 2.5.1.78). Genes: ribH (SAMN03080615_01073, A0A1H9ETX8)
  (2S)-2-hydroxy-3-oxobutyl phosphate + 5-amino-6-(D-ribitylamino)uracil = 6,7-dimethyl-8-(1-D-ribityl)lumazine + phosphate + 2 H2O + H(+) [RHEA:26152]
